7,8-dihydroneopterin triphosphate biosynthesis in Nocardia arthritidis

Class: Cofactor biosynthesis. Proteins placed by automatic annotation (unreviewed entries).

Sub-pathway: 7,8-dihydroneopterin triphosphate from GTP
Step 1 of 1: GTP cyclohydrolase I (EC 3.5.4.16). Genes: folE (F5544_02250, A0A6G9Y5J5)
  GTP + H2O = 7,8-dihydroneopterin 3'-triphosphate + formate + H(+) [RHEA:17473]
